Thiamine metabolism - Aeromicrobium erythreum
KEGG pathway aer00730
Organism: Aeromicrobium erythreum (Prokaryotes > Bacteria > Actinomycetota > Aeromicrobium)
Genes are placed on KEGG's reference pathway by orthology. The organism may not use every step.
Class: Metabolism > Metabolism of cofactors and vitamins

[Thiamine salvage pathway, HMP/HET => TMP (module M00899, complete in this genome)]
Step 1: 5-(2-Hydroxyethyl)-4-methylthiazole => 4-Methyl-5-(2-phosphooxyethyl)thiazole. ATP + 5-(2-Hydroxyethyl)-4-methylthiazole <=> ADP + 4-Methyl-5-(2-phosphooxyethyl)thiazole (R04448, EC 2.7.1.50). Catalysed by hydroxyethylthiazole kinase: AERYTH_07055.
Step 2: New starting compound: 4-Amino-5-hydroxymethyl-2-methylpyrimidine => 4-Amino-2-methyl-5-(phosphooxymethyl)pyrimidine. ATP + 4-Amino-5-hydroxymethyl-2-methylpyrimidine <=> ADP + 4-Amino-2-methyl-5-(phosphooxymethyl)pyrimidine (R03471, EC 2.7.1.49). Catalysed by hydroxymethylpyrimidine/phosphomethylpyrimidine kinase: AERYTH_07065.
Step 3: 4-Amino-2-methyl-5-(phosphooxymethyl)pyrimidine => 4-Amino-5-hydroxymethyl-2-methylpyrimidine diphosphate. ATP + 4-Amino-2-methyl-5-(phosphooxymethyl)pyrimidine <=> ADP + 4-Amino-5-hydroxymethyl-2-methylpyrimidine diphosphate (R04509, EC 2.7.4.7). Catalysed by hydroxymethylpyrimidine/phosphomethylpyrimidine kinase: AERYTH_07065.
Step 4: 4-Amino-5-hydroxymethyl-2-methylpyrimidine diphosphate + 4-Methyl-5-(2-phosphooxyethyl)thiazole => Thiamin monophosphate. 4-Amino-5-hydroxymethyl-2-methylpyrimidine diphosphate + 4-Methyl-5-(2-phosphooxyethyl)thiazole <=> Diphosphate + Thiamin monophosphate (R03223, EC 2.5.1.3). Catalysed by thiamine-phosphate pyrophosphorylase: AERYTH_07060.

[Thiamine biosynthesis, archaea, AIR (+ NAD+) => TMP/TPP (module M00896, partly present)]
Step 1: Glycine + NAD+ => ADP-5-ethyl-4-methylthiazole-2-carboxylate. Reaction R12026. No gene is listed for this step.
Step 2: ADP-5-ethyl-4-methylthiazole-2-carboxylate => 2-(2-Carboxy-4-methylthiazol-5-yl)ethyl phosphate. Reaction R10711. No gene is listed for this step.
Step 3: New starting compound: Aminoimidazole ribotide => 4-Amino-2-methyl-5-(phosphooxymethyl)pyrimidine. Reaction R03472. No gene is listed for this step.
Step 4: 4-Amino-2-methyl-5-(phosphooxymethyl)pyrimidine => 4-Amino-5-hydroxymethyl-2-methylpyrimidine diphosphate. Reaction R04509 (AERYTH_07065), as in step 3 of module M00899.
Step 5: 4-Amino-5-hydroxymethyl-2-methylpyrimidine diphosphate + 2-(2-Carboxy-4-methylthiazol-5-yl)ethyl phosphate => Thiamin monophosphate. 4-Amino-5-hydroxymethyl-2-methylpyrimidine diphosphate + 2-(2-Carboxy-4-methylthiazol-5-yl)ethyl phosphate <=> Thiamin monophosphate + Diphosphate + CO2 (R10712, EC 2.5.1.3). Catalysed by thiamine-phosphate pyrophosphorylase: AERYTH_07060.
Step 6: Thiamin monophosphate => Thiamin diphosphate. ATP + Thiamin monophosphate <=> ADP + Thiamin diphosphate (R00617, EC 2.7.4.16). Catalysed by thiamine-monophosphate kinase: AERYTH_11320.

[Further reactions]
- Thiamin monophosphate => Thiamine. Thiamin monophosphate + H2O <=> Thiamine + Orthophosphate (R02135, EC 3.1.3.100). Catalysed by ribosome biogenesis GTPase / thiamine phosphate phosphatase: AERYTH_06435.
- Thiamin diphosphate => Thiamin monophosphate. Thiamin diphosphate + H2O <=> Thiamin monophosphate + Orthophosphate (R00615, EC 3.6.1.-). Catalysed by ribosome biogenesis GTPase / thiamine phosphate phosphatase: AERYTH_06435.
- Thiamin diphosphate => Thiamin triphosphate. Thiamin diphosphate + ADP <=> Thiamin triphosphate + AMP (R11319, EC 2.7.4.3). Catalysed by adenylate kinase: AERYTH_13555.
- Thiamine => 4-Amino-5-hydroxymethyl-2-methylpyrimidine + 5-(2-Hydroxyethyl)-4-methylthiazole. Thiamine + H2O <=> 4-Amino-5-hydroxymethyl-2-methylpyrimidine + 5-(2-Hydroxyethyl)-4-methylthiazole + H+ (R02133, EC 3.5.99.2). Catalysed by thiaminase (transcriptional activator TenA): AERYTH_07070.
- Thiamine => 5-(2-Hydroxyethyl)-4-methylthiazole. Thiamine + Pyridine <=> Heteropyrithiamine + 5-(2-Hydroxyethyl)-4-methylthiazole (R02863, EC 2.5.1.2). Catalysed by thiamine pyridinylase: AERYTH_16485, AERYTH_06055.
- 4-Amino-5-aminomethyl-2-methylpyrimidine => 4-Amino-5-hydroxymethyl-2-methylpyrimidine. 4-Amino-5-aminomethyl-2-methylpyrimidine + H2O <=> 4-Amino-5-hydroxymethyl-2-methylpyrimidine + Ammonia (R09993, EC 3.5.99.2). Catalysed by thiaminase (transcriptional activator TenA): AERYTH_07070.
- D-Glyceraldehyde 3-phosphate + Pyruvate => 1-Deoxy-D-xylulose 5-phosphate. Pyruvate + D-Glyceraldehyde 3-phosphate <=> 1-Deoxy-D-xylulose 5-phosphate + CO2 (R05636, EC 2.2.1.7). Catalysed by 1-deoxy-D-xylulose-5-phosphate synthase: AERYTH_09555.
- [Enzyme]-cysteine + L-Cysteine => [Enzyme]-S-sulfanylcysteine. [Enzyme]-cysteine + L-Cysteine <=> [Enzyme]-S-sulfanylcysteine + L-Alanine (R07460, EC 2.8.1.7). Catalysed by cysteine desulfurase: AERYTH_06955, AERYTH_06960.

[Modules complete in this genome]
- Thiamine salvage pathway, HMP/HET => TMP (M00899)
